A KEGG organism pathway
Organism: Streptomyces luomodiensis (Prokaryotes > Bacteria > Actinomycetota > Streptomyces)
The steps and any description are KEGG's general ones. This genome's genes are matched to them by orthology.

Reactions
- UDP-N-acetyl-alpha-D-glucosamine => UDP-N-acetyl-3-(1-carboxyvinyl)-D-glucosamine. Phosphoenolpyruvate + UDP-N-acetyl-alpha-D-glucosamine <=> UDP-N-acetyl-3-(1-carboxyvinyl)-D-glucosamine + Orthophosphate (R00660, EC 2.5.1.7). Catalysed by UDP-N-acetylglucosamine 1-carboxyvinyltransferase: murA (PS467_16940), PS467_30660.
- UDP-N-acetyl-3-(1-carboxyvinyl)-D-glucosamine => UDP-N-acetylmuramate. UDP-N-acetylmuramate + NAD+ <=> UDP-N-acetyl-3-(1-carboxyvinyl)-D-glucosamine + NADH + H+ (R03191, EC 1.3.1.98). Catalysed by UDP-N-acetylmuramate dehydrogenase: PS467_23765.
- UDP-N-acetylmuramate => UDP-N-acetylmuramoyl-L-alanine. ATP + UDP-N-acetylmuramate + L-Alanine <=> ADP + Orthophosphate + UDP-N-acetylmuramoyl-L-alanine (R03193, EC 6.3.2.8). Catalysed by UDP-N-acetylmuramate--alanine ligase: murC (PS467_30965).
- UDP-N-acetylmuramoyl-L-alanine => UDP-N-acetylmuramoyl-L-alanyl-D-glutamate. ATP + UDP-N-acetylmuramoyl-L-alanine + D-Glutamate <=> ADP + Orthophosphate + UDP-N-acetylmuramoyl-L-alanyl-D-glutamate (R02783, EC 6.3.2.9). Catalysed by UDP-N-acetylmuramoylalanine--D-glutamate ligase: murD (PS467_12175).
- UDP-N-acetylmuramoyl-L-alanyl-gamma-D-glutamyl-L-lysine + D-Alanyl-D-alanine => UDPMurNAc(oyl-L-Ala-D-gamma-Glu-L-Lys-D-Ala-D-Ala). ATP + UDP-N-acetylmuramoyl-L-alanyl-gamma-D-glutamyl-L-lysine + D-Alanyl-D-alanine <=> ADP + Orthophosphate + UDPMurNAc(oyl-L-Ala-D-gamma-Glu-L-Lys-D-Ala-D-Ala) (R04573, EC 6.3.2.10). Catalysed by UDP-N-acetylmuramoyl-tripeptide--D-alanyl-D-alanine ligase: PS467_12185.
- UDPMurNAc(oyl-L-Ala-D-gamma-Glu-L-Lys-D-Ala-D-Ala) + di-trans,poly-cis-Undecaprenyl phosphate => MurAc(oyl-L-Ala-D-gamma-Glu-L-Lys-D-Ala-D-Ala)-diphospho-undecaprenol. UDPMurNAc(oyl-L-Ala-D-gamma-Glu-L-Lys-D-Ala-D-Ala) + di-trans,poly-cis-Undecaprenyl phosphate <=> UMP + MurAc(oyl-L-Ala-D-gamma-Glu-L-Lys-D-Ala-D-Ala)-diphospho-undecaprenol (R05629, EC 2.7.8.13). Catalysed by phospho-N-acetylmuramoyl-pentapeptide-transferase: mraY (PS467_12180).
- MurAc(oyl-L-Ala-D-gamma-Glu-L-Lys-D-Ala-D-Ala)-diphospho-undecaprenol => Undecaprenyl-diphospho-N-acetylmuramoyl-(N-acetylglucosamine)-L-alanyl-gamma-D-glutamyl-L-lysyl-D-alanyl-D-alanine. MurAc(oyl-L-Ala-D-gamma-Glu-L-Lys-D-Ala-D-Ala)-diphospho-undecaprenol + UDP-N-acetyl-alpha-D-glucosamine <=> Undecaprenyl-diphospho-N-acetylmuramoyl-(N-acetylglucosamine)-L-alanyl-gamma-D-glutamyl-L-lysyl-D-alanyl-D-alanine + UDP (R05662, EC 2.4.1.227). Catalysed by UDP-N-acetylglucosamine--N-acetylmuramyl-(pentapeptide) pyrophosphoryl-undecaprenol N-acetylglucosamine transferase: murG (PS467_12165), PS467_25795.
- Undecaprenyl-diphospho-N-acetylmuramoyl-(N-acetylglucosamine)-L-alanyl-gamma-D-glutamyl-L-lysyl-D-alanyl-D-alanine => Undecaprenyl-diphospho-N-acetylmuramoyl-(N-acetylglucosamine)-L-alanyl-D-isoglutaminyl-L-lysyl-D-alanyl-D-alanine. ATP + Undecaprenyl-diphospho-N-acetylmuramoyl-(N-acetylglucosamine)-L-alanyl-gamma-D-glutamyl-L-lysyl-D-alanyl-D-alanine + Ammonia <=> ADP + Orthophosphate + Undecaprenyl-diphospho-N-acetylmuramoyl-(N-acetylglucosamine)-L-alanyl-D-isoglutaminyl-L-lysyl-D-alanyl-D-alanine (R05030, EC 6.3.5.13). Catalysed by lipid II isoglutaminyl synthase (glutamine-hydrolysing): PS467_05425; lipid II isoglutaminyl synthase (glutamine-hydrolysing): PS467_05420.
- UDP-N-acetylmuramoyl-L-alanyl-D-glutamate => UDP-N-acetylmuramoyl-L-alanyl-gamma-D-glutamyl-meso-2,6-diaminopimelate. ATP + UDP-N-acetylmuramoyl-L-alanyl-D-glutamate + meso-2,6-Diaminoheptanedioate <=> ADP + Orthophosphate + UDP-N-acetylmuramoyl-L-alanyl-gamma-D-glutamyl-meso-2,6-diaminopimelate (R02788, EC 6.3.2.13). Catalysed by UDP-N-acetylmuramoyl-L-alanyl-D-glutamate--2,6-diaminopimelate ligase: PS467_12190.
- UDP-N-acetylmuramoyl-L-alanyl-gamma-D-glutamyl-meso-2,6-diaminopimelate + D-Alanyl-D-alanine => UDP-N-acetylmuramoyl-L-alanyl-D-glutamyl-6-carboxy-L-lysyl-D-alanyl-D-alanine. ATP + UDP-N-acetylmuramoyl-L-alanyl-gamma-D-glutamyl-meso-2,6-diaminopimelate + D-Alanyl-D-alanine <=> ADP + Orthophosphate + UDP-N-acetylmuramoyl-L-alanyl-D-glutamyl-6-carboxy-L-lysyl-D-alanyl-D-alanine (R04617, EC 6.3.2.10). Catalysed by UDP-N-acetylmuramoyl-tripeptide--D-alanyl-D-alanine ligase: PS467_12185.
- UDP-N-acetylmuramoyl-L-alanyl-D-glutamyl-6-carboxy-L-lysyl-D-alanyl-D-alanine + di-trans,poly-cis-Undecaprenyl phosphate => Undecaprenyl-diphospho-N-acetylmuramoyl-L-alanyl-D-glutamyl-meso-2,6-diaminopimeloyl-D-alanyl-D-alanine. UDP-N-acetylmuramoyl-L-alanyl-D-glutamyl-6-carboxy-L-lysyl-D-alanyl-D-alanine + di-trans,poly-cis-Undecaprenyl phosphate <=> UMP + Undecaprenyl-diphospho-N-acetylmuramoyl-L-alanyl-D-glutamyl-meso-2,6-diaminopimeloyl-D-alanyl-D-alanine (R05630, EC 2.7.8.13). Catalysed by phospho-N-acetylmuramoyl-pentapeptide-transferase: mraY.
- Undecaprenyl-diphospho-N-acetylmuramoyl-L-alanyl-D-glutamyl-meso-2,6-diaminopimeloyl-D-alanyl-D-alanine => Undecaprenyl-diphospho-N-acetylmuramoyl-(N-acetylglucosamine)-L-alanyl-D-glutamyl-meso-2,6-diaminopimeloyl-D-alanyl-D-alanine. Undecaprenyl-diphospho-N-acetylmuramoyl-L-alanyl-D-glutamyl-meso-2,6-diaminopimeloyl-D-alanyl-D-alanine + UDP-N-acetyl-alpha-D-glucosamine <=> Undecaprenyl-diphospho-N-acetylmuramoyl-(N-acetylglucosamine)-L-alanyl-D-glutamyl-meso-2,6-diaminopimeloyl-D-alanyl-D-alanine + UDP (R05032, EC 2.4.1.227). Catalysed by UDP-N-acetylglucosamine--N-acetylmuramyl-(pentapeptide) pyrophosphoryl-undecaprenol N-acetylglucosamine transferase: murG, PS467_25795.
- UDP-N-acetyl-3-(1-carboxyvinyl)-D-glucosamine => UDP-N-acetylmuramate. UDP-N-acetylmuramate + NADP+ <=> UDP-N-acetyl-3-(1-carboxyvinyl)-D-glucosamine + NADPH + H+ (R03192, EC 1.3.1.98). Catalysed by UDP-N-acetylmuramate dehydrogenase: PS467_23765.
- D-Alanine <=> D-Alanyl-D-alanine. ATP + 2 D-Alanine <=> ADP + Orthophosphate + D-Alanyl-D-alanine (R01150, EC 6.3.2.4). Catalysed by D-alanine-D-alanine ligase: PS467_29160.
- trans,trans-Farnesyl diphosphate => di-trans,poly-cis-Undecaprenyl diphosphate. trans,trans-Farnesyl diphosphate + 8 Isopentenyl diphosphate <=> di-trans,poly-cis-Undecaprenyl diphosphate + 8 Diphosphate (R06447, EC 2.5.1.31). Catalysed by undecaprenyl diphosphate synthase: uppS (PS467_05400), PS467_14555.
- di-trans,poly-cis-Undecaprenyl diphosphate => di-trans,poly-cis-Undecaprenyl phosphate. di-trans,poly-cis-Undecaprenyl diphosphate + H2O <=> di-trans,poly-cis-Undecaprenyl phosphate + Orthophosphate (R05627, EC 3.6.1.27). Catalysed by undecaprenyl-diphosphatase: PS467_05900, PS467_36850, PS467_39615; undecaprenyl-diphosphatase: PS467_22705.

Other genes on the map
- PS467_04370: transglycosylase domain-containing protein [K05366; EC 2.4.99.28, 3.4.16.4]
- PS467_26385: transglycosylase domain-containing protein [K05366; EC 2.4.99.28, 3.4.16.4]
- ftsW (PS467_12170): (GenBank) putative lipid II flippase FtsW [K03588; EC 2.4.99.28]
- PS467_21445: FtsW/RodA/SpoVE family cell cycle protein [K03588; EC 2.4.99.28]
- rodA (PS467_15030): (GenBank) rod shape-determining protein RodA [K05837; EC 2.4.99.28]
- mrdA (PS467_15035): (GenBank) penicillin-binding protein 2 [K05515; EC 3.4.16.4]
- PS467_12195: penicillin-binding transpeptidase domain-containing protein [K03587; EC 3.4.16.4]
- PS467_15070: penicillin-binding protein 2 [K05364]
- PS467_21440: penicillin-binding protein 2 [K05364]
- PS467_18325: D-alanyl-D-alanine carboxypeptidase [K07258; EC 3.4.16.4]
- PS467_23270: D-alanyl-D-alanine carboxypeptidase [K07258; EC 3.4.16.4]
- PS467_24760: D-alanyl-D-alanine carboxypeptidase [K07258; EC 3.4.16.4]
- PS467_35210: serine hydrolase [K07258; EC 3.4.16.4]
- PS467_38300: serine hydrolase [K07258; EC 3.4.16.4]
- dacB (PS467_07465): (GenBank) D-alanyl-D-alanine carboxypeptidase/D-alanyl-D-alanine-endopeptidase [K07259; EC 3.4.16.4, 3.4.21.-]
- dacB (PS467_17040): (GenBank) D-alanyl-D-alanine carboxypeptidase/D-alanyl-D-alanine-endopeptidase [K07259; EC 3.4.16.4, 3.4.21.-]
- dacB (PS467_19790): (GenBank) D-alanyl-D-alanine carboxypeptidase/D-alanyl-D-alanine-endopeptidase [K07259; EC 3.4.16.4, 3.4.21.-]

Name of this pathway: Peptidoglycan biosynthesis - Streptomyces luomodiensis
KEGG pathway sluo00550
Class: Metabolism > Glycan biosynthesis and metabolism
